Starch and sucrose metabolism - Legionella jordanis
KEGG pathway ljr00500
Organism: Legionella jordanis (Prokaryotes > Bacteria > other Gammaproteobacteria > Legionella)
Projected from a reference pathway through KEGG orthologs, so not all of it need apply to this organism.
Class: Metabolism > Carbohydrate metabolism

[Trehalose biosynthesis, D-glucose-1P => trehalose (module M00565, partly present)]
1) D-Glucose 1-phosphate => ADP-glucose. Reaction R00948. No gene is listed for this step.
2) ADP-glucose => Amylose. Reaction R02421. No gene is listed for this step.
3) Amylose <=> Starch (R02110, EC 2.4.1.18). Catalysed by 1,4-alpha-glucan branching enzyme: glgB (NCTC11533_01537).
4) Starch => Maltodextrin. Reaction R11261. No gene is listed for this step.
5) Maltodextrin <=> 1-alpha-D-[(1->4)-alpha-D-Glucosyl](n-1)-alpha-D-glucopyranoside (R01824, EC 5.4.99.15). Catalysed by (1->4)-alpha-D-glucan 1-alpha-D-glucosylmutase: treY (NCTC11533_01540).
6) 1-alpha-D-[(1->4)-alpha-D-Glucosyl](n-1)-alpha-D-glucopyranoside => alpha,alpha-Trehalose. 1-alpha-D-[(1->4)-alpha-D-Glucosyl](n-1)-alpha-D-glucopyranoside + H2O <=> alpha,alpha-Trehalose + Maltodextrin (R11256, EC 3.2.1.141). Catalysed by maltooligosyltrehalose trehalohydrolase: treZ (NCTC11533_01538).

[Further reactions]
D-Glucose 1-phosphate => UDP-glucose. UTP + D-Glucose 1-phosphate <=> Diphosphate + UDP-glucose (R00289, EC 2.7.7.9). Catalysed by UTP--glucose-1-phosphate uridylyltransferase: galU_1 (NCTC11533_00959), galU_2 (NCTC11533_02028).
D-Glucose 1-phosphate <=> D-Glucose 6-phosphate (R08639, EC 5.4.2.2). Catalysed by phosphomannomutase / phosphoglucomutase: manB (NCTC11533_00397).
D-Glucose => D-Glucose 6-phosphate. ATP + D-Glucose <=> ADP + D-Glucose 6-phosphate (R00299, EC 2.7.1.2). Catalysed by glucokinase: glk (NCTC11533_01589).
alpha,alpha-Trehalose => D-Glucose. alpha,alpha-Trehalose + H2O <=> 2 D-Glucose (R00010, EC 3.2.1.28). Catalysed by alpha,alpha-trehalase: treF (NCTC11533_01787).
D-Glucose 6-phosphate <=> D-Fructose 6-phosphate (R00771, EC 5.3.1.9). Catalysed by glucose-6-phosphate isomerase: pgi (NCTC11533_01911).
alpha-Maltose 1-phosphate => Amylose. alpha-Maltose 1-phosphate + Amylose(n) <=> Orthophosphate + Amylose(n+2) (R09994, EC 2.4.99.16). Catalysed by starch synthase (maltosyl-transferring): glgE2 (NCTC11533_01535).
Cellulose => Cellodextrin. Cellulose + H2O <=> Cellulose + Cellodextrin (R11307, EC 3.2.1.4). Catalysed by endoglucanase: egl (NCTC11533_01856).
Cellodextrin <=> Cellobiose (R11308, EC 3.2.1.4). Catalysed by endoglucanase: egl.
Starch => D-Glucose. Starch + H2O <=> D-Glucose + Starch (R01790, EC 3.2.1.3). Catalysed by glucoamylase: NCTC11533_01260.
Starch <=> Dextrin + Maltose (R02112, EC 3.2.1.1). Catalysed by alpha-amylase: amy (NCTC11533_01541); maltose alpha-D-glucosyltransferase / alpha-amylase: treS (NCTC11533_01536).
Maltose <=> alpha,alpha-Trehalose (R01557, EC 5.4.99.16). Catalysed by maltose alpha-D-glucosyltransferase / alpha-amylase: treS.
Dextrin => D-Glucose. Dextrin + H2O <=> D-Glucose + Dextrin (R01791, EC 3.2.1.3). Catalysed by glucoamylase: NCTC11533_01260.
Maltodextrin => Maltose. Maltodextrin + H2O <=> Maltose (R11262, EC 3.2.1.1). Catalysed by alpha-amylase: amy; maltose alpha-D-glucosyltransferase / alpha-amylase: treS.
